Organism: Ammoniphilus oxalaticus. Proteins placed by automatic annotation (unreviewed entries).

Sub-pathway: phenylpyruvate from prephenate
Step 1 of 1: prephenate dehydratase (EC 4.2.1.51). Genes: pheA (BEP19_05655, A0A419SIY3)
  prephenate + H(+) = 3-phenylpyruvate + CO2 + H2O [RHEA:21648]

Pathway: L-phenylalanine biosynthesis (amino-acid biosynthesis) in Ammoniphilus oxalaticus.
